Protoheme biosynthesis in Klebsiella pneumoniae subsp. ozaenae

Class: Porphyrin-containing compound metabolism. Proteins placed by automatic annotation (unreviewed entries).

Sub-pathway: protoheme from protoporphyrin-IX
Step 1 of 1: protoporphyrin ferrochelatase (EC 4.98.1.1); coproporphyrin ferrochelatase (EC 4.99.1.9). Genes: hemH (NCTC5050_06061, A0A378BWX4)
  heme b + 2 H(+) = protoporphyrin IX + Fe(2+) [RHEA:22584]
  Fe-coproporphyrin III + 2 H(+) = coproporphyrin III + Fe(2+) [RHEA:49572]

Not placed at a step:
Other members. Genes: hemY (NCTC5050_02896, A0A378B8K8)
